# Arginine and proline metabolism - Candidatus Riesia sp. GBBU
KEGG pathway rig00330
Organism: Candidatus Riesia sp. GBBU (Prokaryotes > Bacteria > Enterobacteria > Riesia)
Genes are placed on KEGG's reference pathway by orthology. The organism may not use every step.
Only part of this genome's gene assignments is listed here.
Class: Metabolism > Amino acid metabolism

[Reactions]
  L-erythro-4-Hydroxyglutamate => (4R)-4-Hydroxy-2-oxoglutarate. L-erythro-4-Hydroxyglutamate + 2-Oxoglutarate <=> (4R)-4-Hydroxy-2-oxoglutarate + L-Glutamate (R05052, EC 2.6.1.1). Catalysed by aspartate aminotransferase: AOQ88_00635.
